# Mier1
Organism: Mus musculus (translated from human by orthology)
Identifier: Q5UAK0
Protein name: Mesoderm induction early response protein 1

Regulation collected from pathway and interaction resources:
Atr acts on Mier1 [SPIKE; PMID 18077418]
Ar (Androgen receptor) regulates transcription of Mier1 [HTRIdb; PMID 20610535]
Binding partners, no direction known: Hdac1 [HINT, HPRD, IntAct; PMID 12482978, 18451879, 21258344, 23752268, 33961781, 35271311]